MapMan bin: Co-factor and vitamine metabolism > folate & vitamine K > vitamine K > DHNA Phytyltransferase
Species: Eucalyptus grandis
Database: MapMan bin assignment (MapMan 3, Phytozome 201)
Identifier: 18.5.2.7
Parent bin: Co-factor and vitamine metabolism > folate & vitamine K > vitamine K

Genes assigned to this bin (1):
- LOC104452887 (2-carboxy-1,4-naphthoquinone phytyltransferase, chloroplastic)
